Pyridoxal phosphate biosynthesis in Sulfuricaulis limicola HA5

Genome GCF_002355735.1 (Gammaproteobacteria); 4 of 8 orthologous groups present.

- PdxB, 4-phosphoerythronate dehydrogenase (COG1052; EC 1.1.1.290): SCL_RS05665 (WP_096360319.1, 315 aa), SCL_RS11460 (WP_096361334.1, 323 aa)
  4-phospho-D-erythronate + NAD(+) = (R)-3-hydroxy-2-oxo-4-phosphooxybutanoate + NADH + H(+)
- dxs, Deoxyxylulose-5-phosphate synthase (COG1154; EC 2.2.1.7): SCL_RS10415 (WP_096361152.1, 630 aa)
  D-glyceraldehyde 3-phosphate + pyruvate + H(+) = 1-deoxy-D-xylulose 5-phosphate + CO2
- pdxA, 4-hydroxy-L-threonine phosphate dehydrogenase PdxA (COG1995; EC 1.1.1.262): SCL_RS12505 (WP_096361515.1, 323 aa)
  4-(phosphooxy)-L-threonine + NAD(+) = 3-amino-2-oxopropyl phosphate + CO2 + NADH
- pdxJ, Pyridoxine 5'-phosphate synthase PdxJ (COG0854; EC 2.6.99.2): SCL_RS07480 (WP_096360635.1, 243 aa)
  3-amino-2-oxopropyl phosphate + 1-deoxy-D-xylulose 5-phosphate = pyridoxine 5'-phosphate + phosphate + 2 H2O + H(+)
Not found in this genome: pdxK (COG2240), pdxH (COG0259), SNZ1 (COG0214), SNZ2 (COG0311)
